Vitamins and Cofactor Biosynthesis in Bartonella alsatica IBS 382
Subsystem of EMBL GEMs Bartonella alsatica IBS 382, a genome-scale metabolic model of Bartonella alsatica IBS 382. It holds 5 reactions and 3 genes.
The model file names no subsystems; reactions are grouped by the subsystem or pathway that their identifiers have in BiGG, VMH, KEGG or MetaCyc, so a group may be only a fragment of its pathway.

1. Hydroxymethylpyrimidine kinase (CTP)
   4-Amino-5-hydroxymethyl-2-methylpyrimidine + CTP → 4-Amino-2-methyl-5-phosphomethylpyrimidine + CDP + H+  (cytosol)
   Genes: WP_005865755.1

2. Hydroxymethylpyrimidine kinase (UTP)
   4-Amino-5-hydroxymethyl-2-methylpyrimidine + UTP → 4-Amino-2-methyl-5-phosphomethylpyrimidine + H+ + UDP  (cytosol)
   Genes: WP_005865755.1

3. Hydroxymethylpyrimidine kinase (GTP)
   4-Amino-5-hydroxymethyl-2-methylpyrimidine + GTP → 4-Amino-2-methyl-5-phosphomethylpyrimidine + GDP + H+  (cytosol)
   Genes: WP_005865755.1

4. 2C-methyl-D-erythritol 2,4 cyclodiphosphate dehydratase
   2-C-methyl-D-erythritol 2,4-cyclodiphosphate + H+ + Ferredoxin (reduced form 4:2) → 1-hydroxy-2-methyl-2-(E)-butenyl 4-diphosphate + H2O + Ferredoxin (oxidized form 4:2)  (cytosol)
   Genes: WP_005866738.1

5. Phosphopantothenate-cysteine ligase, EC 6.3.2.5
   D-4'-Phosphopantothenate + CTP + L-Cysteine → N-((R)-4-Phosphopantothenoyl)-L-cysteine + CDP + H+ + Phosphate  (cytosol)
   Genes: WP_005866470.1

Genes: WP_005865755.1, WP_005866738.1, WP_005866470.1